Organism: Parathermosynechococcus lividus PCC 6715. Proteins placed by automatic annotation (unreviewed entries).

Sub-pathway: 5-phospho-alpha-D-ribose 1-diphosphate from D-ribose 5-phosphate (route I)
Step 1 of 1: ribose-phosphate diphosphokinase (EC 2.7.6.1). Genes: prs (BRW62_06575, A0A2D2Q1U2)
  D-ribose 5-phosphate + ATP = 5-phospho-alpha-D-ribose 1-diphosphate + AMP + H(+) [RHEA:15609]

Pathway: 5-phospho-alpha-D-ribose 1-diphosphate biosynthesis (metabolic intermediate biosynthesis) in Parathermosynechococcus lividus PCC 6715.
